1547448.3 (emmamglass/ProbioticsAndWomensHealth): Folate biosynthesis
Organism: Arachnia rubra
13 reactions and 13 genes.
The model file names no subsystems; reactions are grouped by the subsystem or pathway that their identifiers have in BiGG, VMH, KEGG or MetaCyc, so a group may be only a fragment of its pathway.
Gene identifiers with a prefix, such as scu:SCE1572_02215, appear to be sequence matches in KEGG and can belong to other species.

reaction | equation | compartment | EC | gene rule | PMID
rxn24829_c: Molybdenum Cofactor Biosynthesis Protein 1 | H2O + GTP → 8-amino-2,12,12-trihydroxy-4,4a,5a,6,9,10,11,11a,12,12a-decahydro-[1,3,2]dioxaphosphinino[4',5':5,6]pyrano[3,2-g]pteridine 2-oxide + PPi + H+ | cytosol | 4.1.99.18 | scu:SCE1572_02215 or mtuh:I917_06110 or ppc:HMPREF9154_0821 | -
rxn02985_c: 6-Lactoyl-5,6,7,8-tetrahydropterin:NADP+ 2'-oxidoreductase | 6-Lactoyl-5,6,7,8-tetrahydropterin + NADP ⇌ 6-Pyruvoyltetrahydropterin + NADPH + H+ | cytosol | 1.1.1.153, 1.1.1.220 | hoh:Hoch_4302 | -
rxn20499_c: Aminodeoxychorismate Synthase | L-Glutamine + Chorismate ⇌ ADC + L-Glutamate | cytosol | 2.6.1.85 | rha:RHA1_ro06665 or ppc:HMPREF9154_2736 | -
rxn19488_c: 7,8-dihydrofolate synthetase | ATP + L-Glutamate + Dihydropteroate → ADP + Phosphate + H+ + Dihydrofolate | cytosol | 6.3.2.12, 6.3.2.17 | ppc:HMPREF9154_1830 | -
rxn00302_c: Gtp 8,9-Hydrolase | H2O + GTP → Formamidopyrimidine nucleoside triphosphate + H+ | cytosol | 3.5.4.16 | ppc:HMPREF9154_0421 | -
rxn03419_c: Formamidopyrimidine Nucleoside Triphosphate Amidohydrolase | H2O + Formamidopyrimidine nucleoside triphosphate ⇌ 2,5-Diaminopyrimidine nucleoside triphosphate + Formate + H+ | cytosol | 3.5.4.16 | ppc:HMPREF9154_0421 | -
rxn03421_c: 2,5-Diaminopyrimidine Nucleoside Triphosphate Mutase | 2,5-Diaminopyrimidine nucleoside triphosphate ⇌ 2,5-Diamino-6-(5'-triphosphoryl-3',4'-trihydroxy-2'-oxopentyl)- amino-4-oxopyrimidine | cytosol | 3.5.4.16 | ppc:HMPREF9154_0421 | -
rxn03174_c: 2-Amino-4-Hydroxy-6-(Erythro-1,2,3-Trihydroxypropyl) Dihydropteridine Triphosphate Hydrolase | 2,5-Diamino-6-(5'-triphosphoryl-3',4'-trihydroxy-2'-oxopentyl)- amino-4-oxopyrimidine → H2O + 7,8-Dihydroneopterin 3'-triphosphate | cytosol | 3.5.4.16 | ppc:HMPREF9154_0421 | -
rxn03167_c: 2-Amino-4-Hydroxy-6-(Erythro-1,2,3-Trihydroxypropyl) Dihydropteridine Triphosphate Phosphohydrolase (Alkaline Optimum) | 7,8-Dihydroneopterin 3'-triphosphate + 3 H2O → Dihydroneopterin + 3 Phosphate + 2 H+ | cytosol | 3.1.3.1 | llm:llmg_1854 or oac:Oscil6304_5460 | -
rxn30368_c: Dihydroneopterin Aldolase | Dihydroneopterin ⇌ Glycolaldehyde + 6-hydroxymethyl dihydropterin | cytosol | 4.1.2.25 | tfl:RPIT_01580 | -
rxn30369_c: 2-Amino-4-hydroxy-6-hydroxymethyl-7,8-dihydropteridine:4- | 6-hydroxymethyl dihydropterin + ABEE ⇌ H2O + Dihydropteroate | cytosol | 2.5.1.15 | ppc:HMPREF9154_0422 | -
rxn30396_c: 2-amino-4-hydroxy-6-hydroxymethyldihydropteridine diphosphokinase | ATP + 6-hydroxymethyl dihydropterin ⇌ AMP + 2 H+ + 2-Amino-4-hydroxy-6-hydroxymethyl-7-8-dihydropteridinediphosphate | cytosol | 2.7.6.3 | ppc:HMPREF9154_0424 | -
rxn30380_c: (2-amino-4-hydroxy-7,8-dihydropteridin-6-yl)methyl-diphosphate:4-aminobenzoate 2-amino-4-hydroxydihydropteridine-6-methenyltransferase | ABEE + 2-Amino-4-hydroxy-6-hydroxymethyl-7-8-dihydropteridinediphosphate → Dihydropteroate + PPi | cytosol | 2.5.1.15 | ppc:HMPREF9154_0422 | -

Genes: scu:SCE1572_02215, mtuh:I917_06110, ppc:HMPREF9154_0821, ppc:HMPREF9154_0422, llm:llmg_1854, oac:Oscil6304_5460, hoh:Hoch_4302, rha:RHA1_ro06665, ppc:HMPREF9154_2736, ppc:HMPREF9154_1830, ppc:HMPREF9154_0421, tfl:RPIT_01580, ppc:HMPREF9154_0424